Lipoprotein biosynthesis (signal peptide cleavage) in Neisseria bacilliformis ATCC BAA-1200

Class: Protein modification. Proteins placed by automatic annotation (unreviewed entries).

Other members. Genes: lspA (HMPREF9123_0438, F2B9R6)
